Lipopolysaccharide biosynthesis - Roseobacter litoralis
KEGG pathway rli00540
Organism: Roseobacter litoralis (Prokaryotes > Bacteria > Alphaproteobacteria > Roseobacter)
The steps and any description are KEGG's general ones. This genome's genes are matched to them by orthology.
Class: Metabolism > Glycan biosynthesis and metabolism

## KDO2-lipid A biosynthesis, Raetz pathway, LpxL-LpxM type (module M00060, partly present)
1) UDP-N-acetyl-alpha-D-glucosamine => UDP-3-O-(3-hydroxytetradecanoyl)-N-acetylglucosamine. (3R)-3-Hydroxytetradecanoyl-[acyl-carrier protein] + UDP-N-acetyl-alpha-D-glucosamine <=> Acyl-carrier protein + UDP-3-O-(3-hydroxytetradecanoyl)-N-acetylglucosamine (R04567, EC 2.3.1.129). Catalysed by UDP-N-acetylglucosamine acyltransferase: lpxA (RLO149_c019620).
2) UDP-3-O-(3-hydroxytetradecanoyl)-N-acetylglucosamine => UDP-3-O-(3-hydroxytetradecanoyl)-D-glucosamine. UDP-3-O-(3-hydroxytetradecanoyl)-N-acetylglucosamine + H2O <=> UDP-3-O-(3-hydroxytetradecanoyl)-D-glucosamine + Acetate (R04587, EC 3.5.1.108). Catalysed by UDP-3-O-[3-hydroxymyristoyl] N-acetylglucosamine deacetylase: lpxC (RLO149_c025630).
3) UDP-3-O-(3-hydroxytetradecanoyl)-D-glucosamine => UDP-2,3-bis(3-hydroxytetradecanoyl)glucosamine. UDP-3-O-(3-hydroxytetradecanoyl)-D-glucosamine + (3R)-3-Hydroxytetradecanoyl-[acyl-carrier protein] <=> UDP-2,3-bis(3-hydroxytetradecanoyl)glucosamine + Acyl-carrier protein (R04550, EC 2.3.1.191). Catalysed by UDP-3-O-[3-hydroxymyristoyl] glucosamine N-acyltransferase: lpxD (RLO149_c019400).
4) UDP-2,3-bis(3-hydroxytetradecanoyl)glucosamine => Lipid X. UDP-2,3-bis(3-hydroxytetradecanoyl)glucosamine + H2O <=> UMP + Lipid X (R04549, EC 3.6.1.54). Catalysed by UDP-2,3-diacylglucosamine hydrolase: RLO149_c019610.
5) UDP-2,3-bis(3-hydroxytetradecanoyl)glucosamine + Lipid X => Lipid A disaccharide. UDP-2,3-bis(3-hydroxytetradecanoyl)glucosamine + Lipid X <=> UDP + Lipid A disaccharide (R04606, EC 2.4.1.182). Catalysed by lipid-A-disaccharide synthase: lpxB (RLO149_c019600).
6) Lipid A disaccharide => 2,3,2'3'-Tetrakis(3-hydroxytetradecanoyl)-D-glucosaminyl-1,6-beta-D-glucosamine 1,4'-bisphosphate. ATP + Lipid A disaccharide <=> ADP + 2,3,2'3'-Tetrakis(3-hydroxytetradecanoyl)-D-glucosaminyl-1,6-beta-D-glucosamine 1,4'-bisphosphate (R04657, EC 2.7.1.130). Catalysed by tetraacyldisaccharide 4'-kinase: lpxK (RLO149_c042910).
7) 2,3,2'3'-Tetrakis(3-hydroxytetradecanoyl)-D-glucosaminyl-1,6-beta-D-glucosamine 1,4'-bisphosphate => 3-Deoxy-D-manno-octulosonyl-lipid IV(A). 2,3,2'3'-Tetrakis(3-hydroxytetradecanoyl)-D-glucosaminyl-1,6-beta-D-glucosamine 1,4'-bisphosphate + CMP-3-deoxy-D-manno-octulosonate <=> 3-Deoxy-D-manno-octulosonyl-lipid IV(A) + CMP (R04658, EC 2.4.99.12). Catalysed by 3-deoxy-D-manno-octulosonic-acid transferase: RLO149_c025250, RLO149_c042920.
8) 3-Deoxy-D-manno-octulosonyl-lipid IV(A) => KDO2-lipid IVA. 3-Deoxy-D-manno-octulosonyl-lipid IV(A) + CMP-3-deoxy-D-manno-octulosonate <=> KDO2-lipid IVA + CMP (R05074, EC 2.4.99.13). Catalysed by 3-deoxy-D-manno-octulosonic-acid transferase: RLO149_c025250, RLO149_c042920.
9) KDO2-lipid IVA => Lauroyl-KDO2-lipid IV(A). Dodecanoyl-[acyl-carrier protein] + KDO2-lipid IVA <=> Lauroyl-KDO2-lipid IV(A) + Acyl-carrier protein (R05146, EC 2.3.1.241). Catalysed by Kdo2-lipid IVA lauroyltransferase/acyltransferase: RLO149_c019980, RLO149_c038100.
10) Lauroyl-KDO2-lipid IV(A) => KDO2-lipid A. Reaction R05075. No gene is listed for this step.

## Further reactions
  Lipid IVB => Deacyl-lipid IVB. Lipid IVB + H2O <=> Deacyl-lipid IVB + (R)-3-Hydroxymyristic acid (R12198, EC 3.1.1.-). Catalysed by lipid A 3-O-deacylase: RLO149_c021240.
  2,3,2'3'-Tetrakis(3-hydroxytetradecanoyl)-D-glucosaminyl-1,6-beta-D-glucosamine 1,4'-bisphosphate => Deacyl-lipid IVA. 2,3,2'3'-Tetrakis(3-hydroxytetradecanoyl)-D-glucosaminyl-1,6-beta-D-glucosamine 1,4'-bisphosphate + H2O <=> Deacyl-lipid IVA + (R)-3-Hydroxymyristic acid (R12199, EC 3.1.1.-). Catalysed by lipid A 3-O-deacylase: RLO149_c021240.
  D-Arabinose 5-phosphate => 3-Deoxy-D-manno-octulosonate 8-phosphate. 3-Deoxy-D-manno-octulosonate 8-phosphate + Orthophosphate <=> Phosphoenolpyruvate + D-Arabinose 5-phosphate + H2O (R03254, EC 2.5.1.55). Catalysed by 2-dehydro-3-deoxyphosphooctonate aldolase (KDO 8-P synthase): kdsA (RLO149_c030480).
  3-Deoxy-D-manno-octulosonate => CMP-3-deoxy-D-manno-octulosonate. CTP + 3-Deoxy-D-manno-octulosonate <=> Diphosphate + CMP-3-deoxy-D-manno-octulosonate (R03351, EC 2.7.7.38). Catalysed by 3-deoxy-manno-octulosonate cytidylyltransferase (CMP-KDO synthetase): kdsB (RLO149_c042220).
  Octadecanoyl-[acyl-carrier protein] + H. pylori KDO2-lipid IVA <=> Stearoyl-KDO2-lipid IVA + Acyl-carrier protein (R12193, EC 2.3.1.-). Catalysed by Kdo2-lipid IVA lauroyltransferase/acyltransferase: RLO149_c019980, RLO149_c038100.
  D-Arabinose 5-phosphate <=> D-Ribulose 5-phosphate (R01530, EC 5.3.1.13). Catalysed by arabinose-5-phosphate isomerase: kdsD (RLO149_c042290).
  3-Deoxy-D-manno-octulosonyl-lipid IV(A) + CMP-3-deoxy-D-manno-octulosonate <=> Di[3-deoxy-D-manno-octulosonyl]-lipid IV(A) + CMP (R06285, EC 2.4.99.13). Catalysed by 3-deoxy-D-manno-octulosonic-acid transferase: RLO149_c025250, RLO149_c042920.
